Purine metabolism - Microbacterium betulae
KEGG pathway mbet00230
Organism: Microbacterium betulae (Prokaryotes > Bacteria > Actinomycetota > Microbacterium)
The steps and any description are KEGG's general ones. This genome's genes are matched to them by orthology.
Class: Metabolism > Nucleotide metabolism

De novo purine biosynthesis, PRPP + glutamine => IMP (module M00048, complete in this genome):
Step 1: 5-Phospho-alpha-D-ribose 1-diphosphate + L-Glutamine => 5-Phosphoribosylamine. 5-Phosphoribosylamine + Diphosphate + L-Glutamate <=> L-Glutamine + 5-Phospho-alpha-D-ribose 1-diphosphate + H2O (R01072, EC 2.4.2.14). Catalysed by amidophosphoribosyltransferase: purF (N8K70_15060).
Step 2: 5-Phosphoribosylamine => 5'-Phosphoribosylglycinamide. ATP + 5-Phosphoribosylamine + Glycine <=> ADP + Orthophosphate + 5'-Phosphoribosylglycinamide (R04144, EC 6.3.4.13). Catalysed by phosphoribosylamine---glycine ligase: purD (N8K70_15080).
Step 3: 5'-Phosphoribosylglycinamide => 5'-Phosphoribosyl-N-formylglycinamide. 10-Formyltetrahydrofolate + 5'-Phosphoribosylglycinamide <=> Tetrahydrofolate + 5'-Phosphoribosyl-N-formylglycinamide (R04325, EC 2.1.2.2). Catalysed by phosphoribosylglycinamide formyltransferase 1: purN (N8K70_04765).
Step 4: 5'-Phosphoribosyl-N-formylglycinamide => 2-(Formamido)-N1-(5'-phosphoribosyl)acetamidine. ATP + 5'-Phosphoribosyl-N-formylglycinamide + L-Glutamine + H2O <=> ADP + Orthophosphate + 2-(Formamido)-N1-(5'-phosphoribosyl)acetamidine + L-Glutamate (R04463, EC 6.3.5.3). Catalysed by phosphoribosylformylglycinamidine synthase subunit PurS: purS (N8K70_15250); phosphoribosylformylglycinamidine synthase subunit PurQ / glutaminase: purQ (N8K70_15255); phosphoribosylformylglycinamidine synthase subunit PurL: purL (N8K70_00695).
Step 5: 2-(Formamido)-N1-(5'-phosphoribosyl)acetamidine => Aminoimidazole ribotide. ATP + 2-(Formamido)-N1-(5'-phosphoribosyl)acetamidine <=> ADP + Orthophosphate + Aminoimidazole ribotide (R04208, EC 6.3.3.1). Catalysed by phosphoribosylformylglycinamidine cyclo-ligase: purM (N8K70_15065).
Step 6: Aminoimidazole ribotide => 5-Carboxyamino-1-(5-phospho-D-ribosyl)imidazole. ATP + Aminoimidazole ribotide + HCO3- <=> ADP + Orthophosphate + 5-Carboxyamino-1-(5-phospho-D-ribosyl)imidazole (R07404, EC 6.3.4.18). Catalysed by 5-(carboxyamino)imidazole ribonucleotide synthase: N8K70_05650.
Step 7: 5-Carboxyamino-1-(5-phospho-D-ribosyl)imidazole <=> 1-(5-Phospho-D-ribosyl)-5-amino-4-imidazolecarboxylate (R07405, EC 5.4.99.18). Catalysed by 5-(carboxyamino)imidazole ribonucleotide mutase: purE (N8K70_05665).
Step 8: 1-(5-Phospho-D-ribosyl)-5-amino-4-imidazolecarboxylate <=> 1-(5'-Phosphoribosyl)-5-amino-4-(N-succinocarboxamide)-imidazole. ATP + 1-(5-Phospho-D-ribosyl)-5-amino-4-imidazolecarboxylate + L-Aspartate <=> ADP + Orthophosphate + 1-(5'-Phosphoribosyl)-5-amino-4-(N-succinocarboxamide)-imidazole (R04591, EC 6.3.2.6). Catalysed by phosphoribosylaminoimidazole-succinocarboxamide synthase: N8K70_15105.
Step 9: 1-(5'-Phosphoribosyl)-5-amino-4-(N-succinocarboxamide)-imidazole <=> 1-(5'-Phosphoribosyl)-5-amino-4-imidazolecarboxamide. 1-(5'-Phosphoribosyl)-5-amino-4-(N-succinocarboxamide)-imidazole <=> Fumarate + 1-(5'-Phosphoribosyl)-5-amino-4-imidazolecarboxamide (R04559, EC 4.3.2.2). Catalysed by adenylosuccinate lyase: purB (N8K70_16465).
Step 10: 1-(5'-Phosphoribosyl)-5-amino-4-imidazolecarboxamide => 1-(5'-Phosphoribosyl)-5-formamido-4-imidazolecarboxamide. 10-Formyltetrahydrofolate + 1-(5'-Phosphoribosyl)-5-amino-4-imidazolecarboxamide <=> Tetrahydrofolate + 1-(5'-Phosphoribosyl)-5-formamido-4-imidazolecarboxamide (R04560, EC 2.1.2.3). Catalysed by phosphoribosylaminoimidazolecarboxamide formyltransferase / IMP cyclohydrolase: purH (N8K70_04770).
Step 11: 1-(5'-Phosphoribosyl)-5-formamido-4-imidazolecarboxamide <=> IMP. IMP + H2O <=> 1-(5'-Phosphoribosyl)-5-formamido-4-imidazolecarboxamide (R01127, EC 3.5.4.10). Catalysed by phosphoribosylaminoimidazolecarboxamide formyltransferase / IMP cyclohydrolase: purH.

Guanine ribonucleotide biosynthesis, IMP => GDP,GTP (module M00050, complete in this genome):
Step 1: IMP => Xanthosine 5'-phosphate. IMP + NAD+ + H2O <=> Xanthosine 5'-phosphate + NADH + H+ (R01130, EC 1.1.1.205). Catalysed by IMP dehydrogenase: N8K70_12540, guaB (N8K70_12545).
Step 2: Xanthosine 5'-phosphate => GMP. ATP + Xanthosine 5'-phosphate + Ammonia <=> AMP + Diphosphate + GMP (R01230, EC 6.3.5.2). Catalysed by GMP synthase (glutamine-hydrolysing): guaA (N8K70_12525). Alternatively: ATP + Xanthosine 5'-phosphate + L-Glutamine + H2O <=> AMP + Diphosphate + GMP + L-Glutamate (R01231, EC 6.3.5.2). Catalysed by GMP synthase (glutamine-hydrolysing): guaA.
Step 3: GMP <=> GDP. ATP + GMP <=> ADP + GDP (R00332, EC 2.7.4.8). Catalysed by guanylate kinase: gmk (N8K70_08905).
Step 4: GDP <=> GTP. ATP + GDP <=> ADP + GTP (R00330, EC 2.7.4.6). Catalysed by nucleoside-diphosphate kinase: ndk (N8K70_08020).

Adenine ribonucleotide biosynthesis, IMP => ADP,ATP (module M00049, complete in this genome):
Step 1: IMP => N6-(1,2-Dicarboxyethyl)-AMP. GTP + IMP + L-Aspartate <=> GDP + Orthophosphate + N6-(1,2-Dicarboxyethyl)-AMP (R01135, EC 6.3.4.4). Catalysed by adenylosuccinate synthase: N8K70_00600.
Step 2: N6-(1,2-Dicarboxyethyl)-AMP => AMP. N6-(1,2-Dicarboxyethyl)-AMP <=> Fumarate + AMP (R01083, EC 4.3.2.2). Catalysed by adenylosuccinate lyase: purB.
Step 3: AMP <=> ADP. ATP + AMP <=> 2 ADP (R00127, EC 2.7.4.3). Catalysed by adenylate kinase: N8K70_12970.
Step 4: ADP <=> ATP. ATP + NDP <=> ADP + Nucleoside triphosphate (R00331, EC 2.7.4.6). Catalysed by nucleoside-diphosphate kinase: ndk.

Deoxyribonucleotide biosynthesis, ADP/GDP/CDP/UDP => dATP/dGTP/dCTP/dUTP (module M00053, complete in this genome):
Step 1: ADP => dADP. dADP + Thioredoxin disulfide + H2O <=> Thioredoxin + ADP (R02017, EC 1.17.4.1). Catalysed by ribonucleoside-diphosphate reductase alpha chain: nrdE (N8K70_04530); ribonucleoside-diphosphate reductase beta chain: nrdF (N8K70_04535).
Step 2: dADP <=> dATP. ATP + dADP <=> ADP + dATP (R01137, EC 2.7.4.6). Catalysed by nucleoside-diphosphate kinase: ndk.
Step 3: New starting compound: GDP => dGDP. dGDP + Thioredoxin disulfide + H2O <=> GDP + Thioredoxin (R02019, EC 1.17.4.1). Catalysed by ribonucleoside-diphosphate reductase alpha chain: nrdE; ribonucleoside-diphosphate reductase beta chain: nrdF.
Step 4: dGDP <=> dGTP. ATP + dGDP <=> ADP + dGTP (R01857, EC 2.7.4.6). Catalysed by nucleoside-diphosphate kinase: ndk.
Step 5: New starting compound: CDP => dCDP. dCDP + Thioredoxin disulfide + H2O <=> Thioredoxin + CDP (R02024, EC 1.17.4.1). Catalysed by ribonucleoside-diphosphate reductase alpha chain: nrdE; ribonucleoside-diphosphate reductase beta chain: nrdF.
Step 6: dCDP => dCTP. ATP + dCDP <=> ADP + dCTP (R02326, EC 2.7.4.6). Catalysed by nucleoside-diphosphate kinase: ndk.
Step 7: New starting compound: UDP => dUDP. dUDP + Thioredoxin disulfide + H2O <=> Thioredoxin + UDP (R02018, EC 1.17.4.1). Catalysed by ribonucleoside-diphosphate reductase alpha chain: nrdE; ribonucleoside-diphosphate reductase beta chain: nrdF.
Step 8: dUDP => dUTP. ATP + dUDP <=> ADP + dUTP (R02331, EC 2.7.4.6). Catalysed by nucleoside-diphosphate kinase: ndk.

Purine degradation, xanthine => urea (module M00546, partly present):
Step 1: Xanthine => Urate. Reaction R02103 or R02107. No gene is listed for this step.
Step 2: Urate => 5-Hydroxyisourate. Urate + NADH + H+ + Oxygen <=> 5-Hydroxyisourate + NAD+ + H2O (R09514, EC 1.14.13.113). Catalysed by FAD-dependent urate hydroxylase: hpxO (N8K70_15435).
Step 3: 5-Hydroxyisourate => 5-Hydroxy-2-oxo-4-ureido-2,5-dihydro-1H-imidazole-5-carboxylate. 5-Hydroxyisourate + H2O <=> 5-Hydroxy-2-oxo-4-ureido-2,5-dihydro-1H-imidazole-5-carboxylate (R06601, EC 3.5.2.17). Catalysed by 5-hydroxyisourate hydrolase: uraH (N8K70_15430).
Step 4: 5-Hydroxy-2-oxo-4-ureido-2,5-dihydro-1H-imidazole-5-carboxylate => (S)-Allantoin. 5-Hydroxy-2-oxo-4-ureido-2,5-dihydro-1H-imidazole-5-carboxylate <=> (S)-Allantoin + CO2 (R06604, EC 4.1.1.97). Catalysed by 2-oxo-4-hydroxy-4-carboxy-5-ureidoimidazoline decarboxylase: uraD (N8K70_15425).
Step 5: (S)-Allantoin <=> Allantoate. (S)-Allantoin + H2O <=> Allantoate (R02425, EC 3.5.2.5). Catalysed by allantoinase: allB (N8K70_15405).
Step 6: Allantoate <=> Urea. Reaction R02422. No gene is listed for this step.

Adenine ribonucleotide degradation, AMP => Urate (module M00958, partly present):
Step 1: AMP => IMP. Reaction R00181. No gene is listed for this step.
Step 2: IMP => Inosine. IMP + H2O <=> Inosine + Orthophosphate (R01126, EC 3.1.3.5). Catalysed by 5'-nucleotidase: N8K70_02065; 5'-nucleotidase: N8K70_16715.
Step 3: From the substrate of step 1: AMP => Adenosine. AMP + H2O <=> Adenosine + Orthophosphate (R00183, EC 3.1.3.5). Catalysed by 5'-nucleotidase: N8K70_02065; 5'-nucleotidase: N8K70_16715.
Step 4: Adenosine => Inosine. Adenosine + H2O <=> Inosine + Ammonia (R01560, EC 3.5.4.4). Catalysed by adenosine deaminase: add (N8K70_01260), N8K70_05520.
Step 5: Inosine <=> Hypoxanthine. Inosine + Orthophosphate <=> Hypoxanthine + alpha-D-Ribose 1-phosphate (R01863, EC 2.4.2.1). Catalysed by purine-nucleoside phosphorylase: N8K70_05600.
Step 6: Hypoxanthine => Xanthine. Reaction R01768 or R01769. No gene is listed for this step.
Step 7: Xanthine => Urate. Reaction R02103 or R02107. No gene is listed for this step.

Guanine ribonucleotide degradation, GMP => Urate (module M00959, partly present):
Step 1: GMP => Guanosine. GMP + H2O <=> Guanosine + Orthophosphate (R01227, EC 3.1.3.5). Catalysed by 5'-nucleotidase: N8K70_02065; 5'-nucleotidase: N8K70_16715.
Step 2: Guanosine <=> Guanine. Guanosine + Orthophosphate <=> Guanine + alpha-D-Ribose 1-phosphate (R02147, EC 2.4.2.1). Catalysed by purine-nucleoside phosphorylase: N8K70_05600.
Step 3: Guanine => Xanthine. Reaction R01676. No gene is listed for this step.
Step 4: Xanthine => Urate. Reaction R02103 or R02107. No gene is listed for this step.

Further reactions:
  D-Ribose 5-phosphate => 5-Phospho-alpha-D-ribose 1-diphosphate. ATP + D-Ribose 5-phosphate <=> AMP + 5-Phospho-alpha-D-ribose 1-diphosphate (R01049, EC 2.7.6.1). Catalysed by ribose-phosphate pyrophosphokinase: N8K70_06625.
  1-(5'-Phosphoribosyl)-5-amino-4-imidazolecarboxamide <=> 5-Amino-4-imidazolecarboxyamide. 1-(5'-Phosphoribosyl)-5-amino-4-imidazolecarboxamide + Diphosphate <=> 5-Amino-4-imidazolecarboxyamide + 5-Phospho-alpha-D-ribose 1-diphosphate (R04378, EC 2.4.2.7). Catalysed by adenine phosphoribosyltransferase: N8K70_15450.
  Adenine => Hypoxanthine. Adenine + H2O <=> Hypoxanthine + Ammonia (R01244, EC 3.5.4.2). Catalysed by adenine deaminase: add (N8K70_15360).
  Hypoxanthine => IMP. IMP + Diphosphate <=> Hypoxanthine + 5-Phospho-alpha-D-ribose 1-diphosphate (R01132, EC 2.4.2.8). Catalysed by hypoxanthine phosphoribosyltransferase: hpt (N8K70_14615).
  Adenine <=> Deoxyadenosine. Deoxyadenosine + Orthophosphate <=> Adenine + 2-Deoxy-D-ribose 1-phosphate (R02557, EC 2.4.2.1). Catalysed by purine-nucleoside phosphorylase: N8K70_05600.
  dAMP <=> dADP. ATP + dAMP <=> ADP + dADP (R01547, EC 2.7.4.3). Catalysed by adenylate kinase: N8K70_12970.
  dAMP <=> Deoxyadenosine. dAMP + H2O <=> Deoxyadenosine + Orthophosphate (R02088, EC 3.1.3.5). Catalysed by 5'-nucleotidase: N8K70_02065; 5'-nucleotidase: N8K70_16715.
  Deoxyadenosine => Deoxyinosine. Deoxyadenosine + H2O <=> Deoxyinosine + Ammonia (R02556, EC 3.5.4.4). Catalysed by adenosine deaminase: add, N8K70_05520.
  Deoxyinosine <=> Hypoxanthine. Deoxyinosine + Orthophosphate <=> Hypoxanthine + 2-Deoxy-D-ribose 1-phosphate (R02748, EC 2.4.2.1). Catalysed by purine-nucleoside phosphorylase: N8K70_05600.
  AMP <=> Adenine. AMP + Diphosphate <=> Adenine + 5-Phospho-alpha-D-ribose 1-diphosphate (R00190, EC 2.4.2.7). Catalysed by adenine phosphoribosyltransferase: N8K70_15450.
  Adenosine <=> Adenine. Adenosine + Orthophosphate <=> Adenine + alpha-D-Ribose 1-phosphate (R01561, EC 2.4.2.1). Catalysed by purine-nucleoside phosphorylase: N8K70_05600.
  Xanthine => Xanthosine 5'-phosphate. Xanthosine 5'-phosphate + Diphosphate <=> Xanthine + 5-Phospho-alpha-D-ribose 1-diphosphate (R02142, EC 2.4.2.8). Catalysed by hypoxanthine phosphoribosyltransferase: hpt.
  Xanthosine 5'-phosphate => Xanthosine. Xanthosine 5'-phosphate + H2O <=> Xanthosine + Orthophosphate (R02719, EC 3.1.3.5). Catalysed by 5'-nucleotidase: N8K70_02065; 5'-nucleotidase: N8K70_16715.
  Xanthosine <=> Xanthine. Xanthosine + Orthophosphate <=> Xanthine + alpha-D-Ribose 1-phosphate (R02297, EC 2.4.2.1). Catalysed by purine-nucleoside phosphorylase: N8K70_05600.
  (S)-Allantoin <=> (R)(-)-Allantoin (R03925, EC 5.1.99.3). Catalysed by allantoin racemase: N8K70_15410.
  Allantoate => (S)-Ureidoglycine. Allantoate + H2O <=> (S)-Ureidoglycine + Ammonia + CO2 (R02423, EC 3.5.3.9). Catalysed by allantoate deiminase: N8K70_15385.
  (S)-Ureidoglycine => Glycine + Oxalureate. (S)-Ureidoglycine + Glyoxylate <=> Glycine + Oxalureate (R10908, EC 2.6.1.112). Catalysed by (S)-ureidoglycine---glyoxylate transaminase: N8K70_15390.
  ADP => P1,P4-Bis(5'-adenosyl)tetraphosphate. ADP + ATP <=> Orthophosphate + P1,P4-Bis(5'-adenosyl)tetraphosphate (R00126, EC 2.7.7.53). Catalysed by ATP adenylyltransferase: N8K70_07720.
  3',5'-Cyclic AMP => AMP. 3',5'-Cyclic AMP + H2O <=> AMP (R00191, EC 3.1.4.53). Catalysed by 3',5'-cyclic-AMP phosphodiesterase: N8K70_05950, N8K70_11780.
  ATP => dATP. ATP + Formate <=> dATP + CO2 + H2O (R11634, EC 1.1.98.6). Catalysed by ribonucleoside-triphosphate reductase (formate): nrdD (N8K70_14060).
  GMP => IMP. IMP + Ammonia + NADP+ <=> GMP + NADPH + H+ (R01134, EC 1.7.1.7). Catalysed by GMP reductase: N8K70_12395.
  Guanine => GMP. GMP + Diphosphate <=> Guanine + 5-Phospho-alpha-D-ribose 1-diphosphate (R01229, EC 2.4.2.8). Catalysed by hypoxanthine phosphoribosyltransferase: hpt.
  dGTP => dGMP. dGTP + H2O <=> dGMP + Diphosphate (R01855, EC 3.6.1.-). Catalysed by XTP/dITP diphosphohydrolase: rdgB (N8K70_09925).
  dGMP <=> Deoxyguanosine. dGMP + H2O <=> Deoxyguanosine + Orthophosphate (R01968, EC 3.1.3.5). Catalysed by 5'-nucleotidase: N8K70_02065; 5'-nucleotidase: N8K70_16715.
  dGMP <=> dGDP. ATP + dGMP <=> ADP + dGDP (R02090, EC 2.7.4.8). Catalysed by guanylate kinase: gmk.
  N6-Succino-2-amino-2'-deoxyadenylate => dZMP. N6-Succino-2-amino-2'-deoxyadenylate <=> dZMP + Fumarate (R12851, EC 4.3.2.2). Catalysed by adenylosuccinate lyase: purB.
  dZMP => dZDP. dZMP + ATP <=> dZDP + ADP (R12852, EC 2.7.4.8). Catalysed by guanylate kinase: gmk.
  dZDP => dZTP. dZDP + ATP <=> dZTP + ADP (R12853, EC 2.7.4.6). Catalysed by nucleoside-diphosphate kinase: ndk.
  Deoxyguanosine <=> Guanine. Deoxyguanosine + Orthophosphate <=> Guanine + 2-Deoxy-D-ribose 1-phosphate (R01969, EC 2.4.2.1). Catalysed by purine-nucleoside phosphorylase: N8K70_05600.
  dGTP => Deoxyguanosine. dGTP + H2O <=> Deoxyguanosine + Triphosphate (R01856, EC 3.1.5.1). Catalysed by dGTPase: dgt (N8K70_08250), N8K70_08505.
  GTP => Guanosine 3'-diphosphate 5'-triphosphate. ATP + GTP <=> AMP + Guanosine 3'-diphosphate 5'-triphosphate (R00429, EC 2.7.6.5). Catalysed by GTP diphosphokinase / guanosine-3',5'-bis(diphosphate) 3'-diphosphatase: N8K70_09040; GTP pyrophosphokinase: N8K70_13830.
  Guanosine 3'-diphosphate 5'-triphosphate <=> Guanosine 3',5'-bis(diphosphate). Guanosine 3'-diphosphate 5'-triphosphate + H2O <=> Guanosine 3',5'-bis(diphosphate) + Orthophosphate (R03409, EC 3.6.1.11, 3.6.1.40). Catalysed by exopolyphosphatase / guanosine-5'-triphosphate,3'-diphosphate pyrophosphatase: N8K70_12730.
  Guanosine 3',5'-bis(diphosphate) <=> GDP. Guanosine 3',5'-bis(diphosphate) + H2O <=> GDP + Diphosphate (R00336, EC 3.1.7.2). Catalysed by GTP diphosphokinase / guanosine-3',5'-bis(diphosphate) 3'-diphosphatase: N8K70_09040.
  GTP => dGTP. GTP + Formate <=> dGTP + CO2 + H2O (R11633, EC 1.1.98.6). Catalysed by ribonucleoside-triphosphate reductase (formate): nrdD.
  IDP <=> ITP. ATP + IDP <=> ADP + ITP (R00722, EC 2.7.4.6). Catalysed by nucleoside-diphosphate kinase: ndk.
  ITP => IMP. ITP + H2O <=> IMP + Diphosphate (R00720, EC 3.6.1.66). Catalysed by XTP/dITP diphosphohydrolase: rdgB.
  alpha-D-Ribose 1-phosphate <=> D-Ribose 5-phosphate (R01057, EC 5.4.2.2). Catalysed by phosphoglucomutase: pgm (N8K70_14120).
  XTP => Xanthosine 5'-phosphate. XTP + H2O <=> Xanthosine 5'-phosphate + Diphosphate (R02720, EC 3.6.1.66). Catalysed by XTP/dITP diphosphohydrolase: rdgB.
  dIDP <=> dITP. ATP + dIDP <=> ADP + dITP (R03530, EC 2.7.4.6). Catalysed by nucleoside-diphosphate kinase: ndk.
  dITP => 2'-Deoxyinosine 5'-phosphate. dITP + H2O <=> 2'-Deoxyinosine 5'-phosphate + Diphosphate (R03531, EC 3.6.1.66). Catalysed by XTP/dITP diphosphohydrolase: rdgB.
  2',3'-Cyclic AMP => 3'-AMP. 2',3'-Cyclic AMP + H2O <=> 3'-AMP (R03537, EC 3.1.4.16). Catalysed by 2',3'-cyclic-nucleotide 2'-phosphodiesterase / 3'-nucleotidase: N8K70_02280.
  3'-AMP => Adenosine. 3'-AMP + H2O <=> Adenosine + Orthophosphate (R01562, EC 3.1.3.6). Catalysed by 2',3'-cyclic-nucleotide 2'-phosphodiesterase / 3'-nucleotidase: N8K70_02280.
  2',3'-Cyclic GMP => Guanosine 3'-phosphate. 2',3'-Cyclic GMP + H2O <=> Guanosine 3'-phosphate (R05135, EC 3.1.4.16). Catalysed by 2',3'-cyclic-nucleotide 2'-phosphodiesterase / 3'-nucleotidase: N8K70_02280.
  Guanosine 3'-phosphate => Guanosine. Guanosine 3'-phosphate + H2O <=> Guanosine + Orthophosphate (R02148, EC 3.1.3.6). Catalysed by 2',3'-cyclic-nucleotide 2'-phosphodiesterase / 3'-nucleotidase: N8K70_02280.
  Adenylyl sulfate => P1,P4-Bis(5'-adenosyl)tetraphosphate. Adenylyl sulfate + ATP <=> Sulfate + P1,P4-Bis(5'-adenosyl)tetraphosphate (R01618, EC 2.7.7.53). Catalysed by ATP adenylyltransferase: N8K70_07720.

Modules complete in this genome:
  De novo purine biosynthesis, PRPP + glutamine => IMP (M00048)
  Adenine ribonucleotide biosynthesis, IMP => ADP,ATP (M00049)
  Guanine ribonucleotide biosynthesis, IMP => GDP,GTP (M00050)
  Deoxyribonucleotide biosynthesis, ADP/GDP/CDP/UDP => dATP/dGTP/dCTP/dUTP (M00053)
  PRPP biosynthesis, ribose-5P => PRPP (M00005)
